Organism: Utricularia gibba
Source: MapMan bin assignment (PLAZA 5.0)

Subgroup 1 (1):
unitig_747.g21436

Subgroup 2 (1):
unitig_0.g1053

MapMan bin: Protein homeostasis > ubiquitin-proteasome system > ubiquitin-fold protein deconjugation > ubiquitin deconjugation > UCH deubiquitinase activities
Identifier: 19.2.3.1.3
Parent bin: Protein homeostasis > ubiquitin-proteasome system > ubiquitin-fold protein deconjugation > ubiquitin deconjugation
Child terms with annotated genes: Protein homeostasis > ubiquitin-proteasome system > ubiquitin-fold protein deconjugation > ubiquitin deconjugation > UCH deubiquitinase activities > deubiquitinase (UCH1/2) (1); Protein homeostasis > ubiquitin-proteasome system > ubiquitin-fold protein deconjugation > ubiquitin deconjugation > UCH deubiquitinase activities > deubiquitinase (UCH3) (1)
